Valine, leucine and isoleucine biosynthesis - Thermothelomyces thermophilus
KEGG pathway mtm00290
Organism: Thermothelomyces thermophilus (Eukaryotes > Fungi > Ascomycetes > Sordariomycetes)
The steps and any description are KEGG's general ones. This genome's genes are matched to them by orthology.
Class: Metabolism > Amino acid metabolism

## Valine/isoleucine biosynthesis, pyruvate => valine / 2-oxobutanoate => isoleucine (module M00019, complete in this genome)
1. Pyruvate => (S)-2-Acetolactate. (S)-2-Acetolactate + CO2 <=> 2 Pyruvate (R00226, EC 2.2.1.6). Catalysed by acetolactate synthase I/II/III large subunit: MYCTH_2299597; acetolactate synthase I/III small subunit: MYCTH_2085059.
2. (S)-2-Acetolactate <=> 3-Hydroxy-3-methyl-2-oxobutanoic acid (R05071, EC 1.1.1.86). Catalysed by ketol-acid reductoisomerase: MYCTH_2133056.
3. 3-Hydroxy-3-methyl-2-oxobutanoic acid <=> (R)-2,3-Dihydroxy-3-methylbutanoate. (R)-2,3-Dihydroxy-3-methylbutanoate + NADP+ <=> 3-Hydroxy-3-methyl-2-oxobutanoic acid + NADPH + H+ (R04440, EC 1.1.1.86). Catalysed by ketol-acid reductoisomerase: MYCTH_2133056.
- Alternative to steps 2-3: (S)-2-Acetolactate => (R)-2,3-Dihydroxy-3-methylbutanoate. (R)-2,3-Dihydroxy-3-methylbutanoate + NADP+ <=> (S)-2-Acetolactate + NADPH + H+ (R04439, EC 1.1.1.86). Catalysed by ketol-acid reductoisomerase: MYCTH_2133056.
4. (R)-2,3-Dihydroxy-3-methylbutanoate => 3-Methyl-2-oxobutanoic acid. (R)-2,3-Dihydroxy-3-methylbutanoate <=> 3-Methyl-2-oxobutanoic acid + H2O (R04441, EC 4.2.1.9). Catalysed by dihydroxy-acid dehydratase: MYCTH_68509, MYCTH_2301934.
5. 3-Methyl-2-oxobutanoic acid => L-Valine. L-Valine + 2-Oxoglutarate <=> 3-Methyl-2-oxobutanoic acid + L-Glutamate (R01214, EC 2.6.1.42). Catalysed by branched-chain amino acid aminotransferase: MYCTH_2122605, MYCTH_2302660, MYCTH_2306813.
6. New starting compound: 2-Oxobutanoate => (S)-2-Aceto-2-hydroxybutanoate. Pyruvate + 2-Oxobutanoate <=> (S)-2-Aceto-2-hydroxybutanoate + CO2 (R08648, EC 2.2.1.6). Catalysed by acetolactate synthase I/II/III large subunit: MYCTH_2299597; acetolactate synthase I/III small subunit: MYCTH_2085059.
7. (S)-2-Aceto-2-hydroxybutanoate <=> (R)-3-Hydroxy-3-methyl-2-oxopentanoate (R05069, EC 1.1.1.86). Catalysed by ketol-acid reductoisomerase: MYCTH_2133056.
8. (R)-3-Hydroxy-3-methyl-2-oxopentanoate <=> (R)-2,3-Dihydroxy-3-methylpentanoate. (R)-2,3-Dihydroxy-3-methylpentanoate + NADP+ <=> (R)-3-Hydroxy-3-methyl-2-oxopentanoate + NADPH + H+ (R05068, EC 1.1.1.86). Catalysed by ketol-acid reductoisomerase: MYCTH_2133056.
9. (R)-2,3-Dihydroxy-3-methylpentanoate => (S)-3-Methyl-2-oxopentanoic acid. (R)-2,3-Dihydroxy-3-methylpentanoate <=> (S)-3-Methyl-2-oxopentanoic acid + H2O (R05070, EC 4.2.1.9). Catalysed by dihydroxy-acid dehydratase: MYCTH_68509, MYCTH_2301934.
10. (S)-3-Methyl-2-oxopentanoic acid => L-Isoleucine. L-Isoleucine + 2-Oxoglutarate <=> (S)-3-Methyl-2-oxopentanoic acid + L-Glutamate (R02199, EC 2.6.1.42). Catalysed by branched-chain amino acid aminotransferase: MYCTH_2122605, MYCTH_2302660, MYCTH_2306813.

## Leucine biosynthesis, 2-oxoisovalerate => 2-oxoisocaproate (module M00432, complete in this genome)
1. 3-Methyl-2-oxobutanoic acid + Acetyl-CoA => alpha-Isopropylmalate. alpha-Isopropylmalate + CoA <=> Acetyl-CoA + 3-Methyl-2-oxobutanoic acid + H2O (R01213, EC 2.3.3.13). Catalysed by 2-isopropylmalate synthase: MYCTH_109978.
2. alpha-Isopropylmalate <=> (2R,3S)-3-Isopropylmalate. alpha-Isopropylmalate <=> 2-Isopropylmaleate + H2O (R03968, EC 4.2.1.33). Catalysed by 3-isopropylmalate dehydratase: MYCTH_2299349. Then: (2R,3S)-3-Isopropylmalate <=> 2-Isopropylmaleate + H2O (R04001, EC 4.2.1.33). Catalysed by 3-isopropylmalate dehydratase: MYCTH_2299349.
3. (2R,3S)-3-Isopropylmalate => 4-Methyl-2-oxopentanoate. (2R,3S)-3-Isopropylmalate + NAD+ <=> (2S)-2-Isopropyl-3-oxosuccinate + NADH + H+ (R04426, EC 1.1.1.85). Catalysed by 3-isopropylmalate dehydrogenase: MYCTH_2304102. Then: 4-Methyl-2-oxopentanoate + CO2 <=> (2S)-2-Isopropyl-3-oxosuccinate (R01652). Non-enzymatic.

## Further reactions
- L-Threonine => 2-Oxobutanoate. L-Threonine <=> 2-Oxobutanoate + Ammonia (R00996, EC 4.3.1.19). Catalysed by threonine dehydratase: MYCTH_2309088; L-serine/L-threonine ammonia-lyase: MYCTH_2302253.
- D-erythro-3-Methylmalate => 2-Oxobutanoate. 2-Oxobutanoate + CO2 + NADH + H+ <=> D-erythro-3-Methylmalate + NAD+ (R00994, EC 1.1.1.85). Catalysed by 3-isopropylmalate dehydrogenase: MYCTH_2304102.
- L-Leucine <=> 4-Methyl-2-oxopentanoate. L-Leucine + 2-Oxoglutarate <=> 4-Methyl-2-oxopentanoate + L-Glutamate (R01090, EC 2.6.1.42). Catalysed by branched-chain amino acid aminotransferase: MYCTH_2122605, MYCTH_2302660, MYCTH_2306813.

## Modules complete in this genome
- Valine/isoleucine biosynthesis, pyruvate => valine / 2-oxobutanoate => isoleucine (M00019)
- Isoleucine biosynthesis, threonine => 2-oxobutanoate => isoleucine (M00570)
- Leucine biosynthesis, 2-oxoisovalerate => 2-oxoisocaproate (M00432)
